Organism: Virgibacillus profundi. Proteins placed by automatic annotation (unreviewed entries).

Member: preQ1 synthase (EC 1.7.1.13). Genes: queF (CIL05_20195, A0A2A2I9I9)
  7-aminomethyl-7-carbaguanine + 2 NADP(+) = 7-cyano-7-carbaguanine + 2 NADPH + 3 H(+) [RHEA:13409]
Member: tRNA-guanosine(34) preQ1 transglycosylase (EC 2.4.2.29). Genes: tgt (CIL05_13190, A0A2A2IAB2)
  7-aminomethyl-7-carbaguanine + guanosine(34) in tRNA = 7-aminomethyl-7-carbaguanosine(34) in tRNA + guanine [RHEA:24104]
Member: S-adenosylmethionine:tRNA ribosyltransferase-isomerase (EC 2.4.99.17). Genes: queA (CIL05_13185, A0A2A2IDA7)
  7-aminomethyl-7-carbaguanosine(34) in tRNA + S-adenosyl-L-methionine = epoxyqueuosine(34) in tRNA + adenine + L-methionine + 2 H(+) [RHEA:32155]
Member: epoxyqueuosine reductase (EC 1.17.99.6). Genes: queG (CIL05_10565, A0A2A2IEK3)
  epoxyqueuosine(34) in tRNA + AH2 = queuosine(34) in tRNA + A + H2O [RHEA:32159]

Pathway: tRNA-queuosine biosynthesis (trna modification) in Virgibacillus profundi.
